KBase model GCF_001042715.1: Glycerolipid metabolism
Organism: Andreesenella acetica
3 reactions and 7 genes.
The model file names no subsystems; reactions are grouped by the subsystem or pathway that their identifiers have in BiGG, VMH, KEGG or MetaCyc, so a group may be only a fragment of its pathway.

1. glycerol:NAD+ 2-oxidoreductase, EC 1.1.1.6
   NAD + Glycerol <-> NADH + H+ + Glycerone  (cytosol)
   Genes: CACET_RS03190

2. ATP:glycerol 3-phosphotransferase, EC 2.7.1.30
   ATP + Glycerol <-> ADP + H+ + Glycerol-3-phosphate  (cytosol)
   Genes: CACET_RS06300

3. Glycerol:NAD+ oxidoreductase, EC 1.1.1.-, 1.1.1.1, 1.1.1.21
   NAD + Glycerol <-> NADH + H+ + D-Glyceraldehyde  (cytosol)
   Genes: CACET_RS17985 and CACET_RS08230 and CACET_RS14610 and CACET_RS18830 and CACET_RS05980

Genes: CACET_RS03190, CACET_RS06300, CACET_RS17985, CACET_RS08230, CACET_RS14610, CACET_RS18830, CACET_RS05980